L-arginine degradation via ADI pathway in Aquitalea magnusonii

Class: Amino-acid degradation. Proteins placed by automatic annotation (unreviewed entries).

Sub-pathway: carbamoyl phosphate from L-arginine
Step 1 of 2: arginine deiminase (EC 3.5.3.6). Genes: arcA (DLM_0118, A0A3G9GCG1), arcA (DLM_2881, A0A3G9GK93)
  L-arginine + H2O = L-citrulline + NH4(+) [RHEA:19597]
